Organism: Dissulfurirhabdus thermomarina. Proteins placed by automatic annotation (unreviewed entries).

Sub-pathway: FMN from riboflavin (ATP route)
Step 1 of 1: riboflavin kinase (EC 2.7.1.26); FAD synthase (EC 2.7.7.2). Genes: G3N55_04025 (A0A6N9TRF0)
  riboflavin + ATP = FMN + ADP + H(+) [RHEA:14357]
  FMN + ATP + H(+) = FAD + diphosphate [RHEA:17237]

Pathway: FMN biosynthesis (cofactor biosynthesis) in Dissulfurirhabdus thermomarina.
